Tetrahydrofolate interconversion in Ruminobacter amylophilus

Class: One-carbon metabolism. Proteins placed by automatic annotation (unreviewed entries).

Member: glycine hydroxymethyltransferase (EC 2.1.2.1). Genes: glyA (SAMN02910344_02059, A0A662ZKX2)
  (6R)-5,10-methylene-5,6,7,8-tetrahydrofolate + glycine + H2O = (6S)-5,6,7,8-tetrahydrofolate + L-serine [RHEA:15481]
Member: methylenetetrahydrofolate reductase (NADH) (EC 1.5.1.54); methylenetetrahydrofolate reductase [NAD(P)H] (EC 1.5.1.20). Genes: SAMN02910344_00932 (A0A662ZGD8)
  (6S)-5-methyl-5,6,7,8-tetrahydrofolate + NAD(+) = (6R)-5,10-methylene-5,6,7,8-tetrahydrofolate + NADH + H(+) [RHEA:19821]
Member: methenyltetrahydrofolate cyclohydrolase (EC 3.5.4.9); methylenetetrahydrofolate dehydrogenase (NADP(+)) (EC 1.5.1.5). Genes: folD (SAMN02910344_00645, A0A662ZH70)
  (6R)-5,10-methenyltetrahydrofolate + H2O = (6R)-10-formyltetrahydrofolate + H(+) [RHEA:23700]
  (6R)-5,10-methylene-5,6,7,8-tetrahydrofolate + NADP(+) = (6R)-5,10-methenyltetrahydrofolate + NADPH [RHEA:22812]
